Putrescine biosynthesis I

Organism: Lupinus angustifolius
Source: Plant Reactome R-LAN-1119447; GO: obsolete putrescine biosynthetic process from arginine (GO:0033388)

Inferred computationally, by protein orthology, from the curated rice pathway; names of forms and residue numbers follow that pathway's proteins.

Parent pathway: Amine and polyamine biosynthesis

Steps:

Step 1: Arginine decarboxylase
Equation: L-Arg → CO2 + AGM
Compartment: cytosol
Catalysed by: Homologues of pyridoxal-dependent decarboxylase protein (LOC_OS06G04070.1), arginine decarboxylase activity (EC 4.1.1.19)
Where:
  L-Arg = L-argininium(1+)
  AGM = agmatinium(2+)
  Homologues of pyridoxal-dependent decarboxylase protein (LOC_OS06G04070.1) = any of LOC109325124, LOC109355488
Leads on, in another pathway, to: Agmatine deiminase (in Putrescine biosynthesis II)

Genes (2): LOC109325124, LOC109355488